Carbohydrate-active enzymes of one genome, by CAZy family (locus or protein name [GenBank protein]).
Glycoside Hydrolases (GH) in 48 proteins; GlycosylTransferases (GT) in 43 proteins; Polysaccharide Lyases (PL) in 7 proteins; Carbohydrate Esterases (CE) in 12 proteins; Carbohydrate-Binding Modules (CBM) in 25 proteins

GH1 (4): DQ231_03090 [AXC51882.1]; DQ231_01850 [AXC51666.1]; DQ231_20040 [AXC55010.1]; DQ231_19620 [AXC54927.1]
GH3 (1): DQ231_00930 [AXC51504.1]
GH4 (4): DQ231_04300 [AXC52106.1]; DQ231_03790 [AXC52010.1]; DQ231_19270 [AXC54861.1]; DQ231_14790 [AXC54043.1]
GH5+CBM3 (1): DQ231_09570 [AXC53088.1]
GH11 (1): DQ231_09975 [AXC53161.1]
GH13 (4): DQ231_01555 [AXC51612.1]; DQ231_04120 (TreC) [AXC52071.1]; DQ231_17155 [AXC54465.1]; DQ231_15420 [AXC54140.1]
GH13+CBM26 (1): DQ231_01660 [AXC51632.1]
GH16 (1): DQ231_19525 [AXC54912.1]
GH18 (2): DQ231_07315 [AXC52662.1]; DQ231_16895 [AXC54416.1]
GH23 (2): DQ231_10100 [AXC53176.1]; DQ231_06110 [AXC55158.1]
GH26 (1): DQ231_03110 [AXC51886.1]
GH30 (1): DQ231_09580 [AXC53090.1]
GH32 (2): DQ231_18970 [AXC54805.1]; DQ231_17110 [AXC54457.1]
GH32+CBM66 (1): DQ231_13155 [AXC53735.1]
GH42 (2): DQ231_03765 [AXC52005.1]; DQ231_16950 [AXC54426.1]
GH43 (2): DQ231_14100 [AXC53914.1]; DQ231_19655 [AXC54934.1]
GH43+CBM6 (1): DQ231_09585 [AXC53091.1]
GH43+CBM91 (1): DQ231_09270 [AXC53033.1]
GH46 (1): DQ231_13080 [AXC53720.1]
GH51 (2): DQ231_13940 [AXC55225.1]; DQ231_14055 [AXC53906.1]
GH53 (1): DQ231_16945 [AXC54425.1]
GH65 (1): DQ231_17160 [AXC54466.1]
GH68 (1): DQ231_17105 [AXC54456.1]
GH73 (2): DQ231_15320 [AXC54122.1]; DQ231_17765 [AXC54580.1]
GH105 (2): DQ231_03725 [AXC51997.1]; DQ231_14705 [AXC54028.1]
GH126 (1): DQ231_02320 [AXC51752.1]
GT1 (3): DQ231_03030 [AXC51870.1]; DQ231_10260 [AXC53206.1]; DQ231_06470 [AXC52500.1]
GT2 (13): DQ231_03880 [AXC52025.1]; DQ231_10460 [AXC53244.1]; DQ231_06840 [AXC52574.1]; DQ231_07100 [AXC52621.1]; DQ231_02335 [AXC51754.1]; DQ231_01185 [AXC51547.1]; DQ231_04480 [AXC52142.1]; DQ231_17030 [AXC54441.1]; DQ231_18940 [AXC54799.1]; DQ231_17020 [AXC54439.1]; DQ231_17045 [AXC54444.1]; DQ231_18900 [AXC54791.1]; DQ231_17660 [AXC54561.1]
GT4 (9): DQ231_12200 [AXC53567.1]; DQ231_10895 (BshA) [AXC53326.1]; DQ231_15080 [AXC54100.1]; DQ231_17050 [AXC54445.1]; DQ231_17740 [AXC54575.1]; DQ231_17040 [AXC54443.1]; DQ231_17655 [AXC55261.1]; DQ231_17680 [AXC54564.1]; DQ231_15095 [AXC54103.1]
GT5 (1): DQ231_15115 [AXC54107.1]
GT8 (1): DQ231_19180 [AXC54844.1]
GT26 (1): DQ231_17750 [AXC54577.1]
GT28 (3): DQ231_07080 (fragment) [AXC52618.1]; DQ231_10605 [AXC53273.1]; DQ231_08070 (MurG) [AXC52805.1]
GT35 (1): DQ231_15110 [AXC54106.1]
GT51 (4): DQ231_05355 [AXC52293.1]; DQ231_10825 [AXC53313.1]; DQ231_18695 [AXC54751.1]; DQ231_15535 [AXC54161.1]
GT119 (3): DQ231_19010 [AXC54812.1]; DQ231_08065 (SpovE) [AXC52804.1]; DQ231_07880 [AXC52768.1]
GT122 (1): DQ231_17035 [AXC54442.1]
GTnc (3): DQ231_03885 [AXC52026.1]; DQ231_03875 [AXC52024.1]; DQ231_18870 [AXC54785.1]
PL1 (2): DQ231_09875 [AXC53143.1]; DQ231_04000 [AXC52047.1]
PL3 (1): DQ231_17355 [AXC54503.1]
PL9 (1): DQ231_18140 [AXC55268.1]
PL11 (2): DQ231_03750 [AXC52002.1]; DQ231_03755 [AXC52003.1]
PL26 (1): DQ231_03770 [AXC52006.1]
CE4 (6): DQ231_05115 [AXC52246.1]; DQ231_02820 [AXC51830.1]; DQ231_00805 [AXC51496.1]; DQ231_08815 [AXC52950.1]; DQ231_06410 [AXC52488.1]; DQ231_04200 [AXC52087.1]
CE7 (1): DQ231_01730 [AXC51645.1]
CE9 (1): DQ231_17385 (NagA) [AXC54509.1]
CE12 (3): DQ231_03735 [AXC51999.1]; DQ231_03760 [AXC52004.1]; DQ231_19550 [AXC54917.1]
CE14 (1): DQ231_10900 (Bshb1) [AXC53327.1]
CBM34+GH13 (1): DQ231_17185 [AXC54471.1]
CBM48+GH13 (1): DQ231_15130 (GlgB) [AXC54110.1]
CBM50 (9): DQ231_07305 [AXC52660.1]; DQ231_06800 [AXC52566.1]; DQ231_11175 [AXC53379.1]; DQ231_07310 [AXC52661.1]; DQ231_06595 [AXC52525.1]; DQ231_06735 [AXC52553.1]; DQ231_07465 [AXC55170.1]; DQ231_13580 [AXC53814.1]; DQ231_13720 [AXC53842.1]
CBM50+CBM50 (1): DQ231_10140 [AXC53184.1]
CBM50+CBM50+CBM50 (1): DQ231_05000 [AXC52224.1]
CBM50+CBM50+CBM50+CBM50 (1): DQ231_10255 [AXC53205.1]
CBM50+CBM50+CBM50+CBM50+CBM50 (1): DQ231_04975 [AXC52219.1]
CBM50+CBM50+GH18 (2): DQ231_00065 [AXC51354.1]; DQ231_03025 [AXC51869.1]
CBM63 (1): DQ231_09865 [AXC53141.1]
CBM68+CBM48+GH13 (1): DQ231_14615 (PulA) [AXC54011.1]

The entry described above is Bacillus spizizenii SW83.